Citrulline biosynthesis

Organism: Chondrus crispus
Source: Plant Reactome R-CCR-1119495; GO: L-citrulline biosynthetic process (GO:0019240)

Inferred computationally, by protein orthology, from the curated rice pathway; names of forms and residue numbers follow that pathway's proteins.

Part of: Amino acid biosynthesis

Steps, following the curated links (steps without a link are placed after those that make their inputs):

Step 1. Glutaminase
Reaction: L-Gln + H2O -> L-Glu + NH3
Compartment: cytosol
Catalysed by: glutaminase, glutaminase activity (EC 3.5.1.2)
Where:
  L-Gln = L-glutamine zwitterion
  L-Glu = L-glutamate(1-)
  glutaminase = any of carA, CHC_T00004458001
Leads to: step 2

Step 2. glutamate 5-kinase
Reaction: L-Glu + ATP -> L-glutamate-5-phosphate + ADP
Compartment: cytosol
Catalysed by: CHC_T00008349001, glutamate 5-kinase activity (EC 2.7.2.11)
Where:
  L-glutamate-5-phosphate = L-gamma-glutamyl phosphate
Leads to: step 3

Step 3. glutamate-5-semialdehyde dehydrogenase
Reaction: L-glutamate-5-phosphate + NADPH + H+ -> L-Glu5S + Pi + NADP+
Compartment: cytosol
Catalysed by: CHC_T00008349001, glutamate-5-semialdehyde dehydrogenase (NADP+) activity (EC 1.2.1.41)
Where:
  L-Glu5S = L-glutamic 5-semialdehyde zwitterion
Leads to: step 4
Leads on, in another pathway, to: ornithine aminotransferase (in Proline biosynthesis V (from arginine))

Step 4. ornithine aminotransferase (L-glutamate-5-semialdehyde to L-ornithine)
Reaction: L-Glu + L-Glu5S -> L-Orn + 2OG
Compartment: cytosol
Where:
  L-Orn = L-ornithinium(1+)
  2OG = 2-oxoglutarate(2-)
Follows, from another pathway: ornithine carbamoyltransferase (in Proline biosynthesis V (from arginine))

Step 5. ornithine carbamoyltransferase (L-ornithine to L-citrulline)
Reaction: L-Orn + CAP -> L-Cit + Pi
Compartment: cytosol
Where:
  CAP = carbamoyl phosphate(2-)
  L-Cit = L-citrulline zwitterion
Follows, from another pathway: Synthesis of L-Ornithine catalyzed by acetyltransferase (in Arginine biosynthesis); ornithine aminotransferase (in Proline biosynthesis V (from arginine))

Genes (3): CHC_T00004458001, CHC_T00008349001, carA